MapMan bin: Nucleotide metabolism > pyrimidines > catabolism > beta-ureidopropionase (PYD3)
Species: Capsicum annuum
Database: MapMan bin assignment (PLAZA 5.0)
Identifier: 6.2.4.5
Parent bin: Nucleotide metabolism > pyrimidines > catabolism

Genes assigned to this bin (1):
- CAN.G1223.2
